GDP-alpha-D-mannose biosynthesis in Hyalomma excavatum

Class: Nucleotide-sugar biosynthesis. Proteins placed by automatic annotation (unreviewed entries).

Sub-pathway: alpha-D-mannose 1-phosphate from D-fructose 6-phosphate
Step 1 of 2: mannose-6-phosphate isomerase (EC 5.3.1.8). Genes: A0A131XCV4
  D-mannose 6-phosphate = D-fructose 6-phosphate [RHEA:12356]
Step 2 of 2: phosphomannomutase (EC 5.4.2.8). Genes: A0A131XDM1
  alpha-D-mannose 1-phosphate = D-mannose 6-phosphate [RHEA:11140]

Not placed at a step:
Other members. Genes: A0A131XH78
